MapMan bin: Lipid metabolism > glycerolipid biosynthesis > diacylglycerol > phosphatidate phosphatase (LPP-alpha)
Species: Dioscorea dumetorum
Database: MapMan bin assignment (PLAZA 5.0)
Identifier: 5.2.2.1
Parent bin: Lipid metabolism > glycerolipid biosynthesis > diacylglycerol

Genes assigned to this bin (2):
- DDU613G0818
- DDU613G0410
